Pathway: D-Amino acid metabolism - Citricoccus sp. SGAir0253
KEGG pathway cig00470
Organism: Citricoccus sp. SGAir0253 (Prokaryotes > Bacteria > Actinomycetota > Citricoccus)
Genes are placed on KEGG's reference pathway by orthology. The organism may not use every step.
Class: Metabolism > Metabolism of other amino acids

[Reactions]
  cis-4-Hydroxy-D-proline => 1-Pyrroline-4-hydroxy-2-carboxylate. cis-4-Hydroxy-D-proline + Acceptor <=> 1-Pyrroline-4-hydroxy-2-carboxylate + Reduced acceptor (R11428, EC 1.5.99.-). Catalysed by D-hydroxyproline dehydrogenase subunit alpha: E7744_15060.
  D-Arginine => D-Ornithine. D-Arginine + H2O <=> D-Ornithine + Urea (R02458, EC 3.5.3.10). Catalysed by guanidinobutyrase / D-arginase: speB (E7744_11825).
  D-Glutamine => D-Glutamate. D-Glutamine + H2O <=> D-Glutamate + Ammonia (R01579, EC 3.5.1.2). Catalysed by phosphoribosylformylglycinamidine synthase subunit PurQ / glutaminase: purQ (E7744_13510).
  N-Acetyl-D-glutamate <=> N-Acetyl-L-glutamate (R13097, EC 5.1.1.25). Catalysed by L-Ala-D/L-Glu epimerase / N-acetyl-D-glutamate racemase: E7744_13390.
  L-Proline <=> D-Proline (R01255, EC 5.1.1.4). Catalysed by proline racemase: E7744_15085.
